Thiamine biosynthesis in Thioclava nitratireducens 25B10 4

Genome GCF_001940525.2 (Alphaproteobacteria); 7 of 11 orthologous groups present.

- ThiC, 4-amino-2-methyl-5-hydroxymethylpyrimidine (HMP) synthase ThiC (COG0422; EC 4.1.99.17): BMG03_RS04320 (WP_075777268.1, 598 aa)
  5-amino-1-(5-phospho-beta-D-ribosyl)imidazole + S-adenosyl-L-methionine = 4-amino-2-methyl-5-(phosphooxymethyl)pyrimidine + CO + 5'-deoxyadenosine + formate + L-methionine + 3 H(+)
- ThiD, Hydroxymethylpyrimidine/phosphomethylpyrimidine kinase (COG0351; EC 2.7.1.49;EC 2.7.4.7): BMG03_RS05630 (WP_075776389.1, 267 aa)
  4-amino-5-hydroxymethyl-2-methylpyrimidine + ATP = 4-amino-2-methyl-5-(phosphooxymethyl)pyrimidine + ADP + H(+); 4-amino-2-methyl-5-(phosphooxymethyl)pyrimidine + ATP = 4-amino-2-methyl-5-(diphosphooxymethyl)pyrimidine + ADP
- ThiS, Sulfur carrier protein ThiS (COG2104): BMG03_RS04330 (WP_075777270.1, 65 aa)
- ThiE, Thiamine monophosphate synthase (COG0352; EC 2.5.1.3): BMG03_RS04340 (WP_075777272.1, 197 aa), BMG03_RS05625 (WP_240497824.1, 204 aa), BMG03_RS11540 (WP_075774932.1, 205 aa)
  (1) 2-[(2R,5Z)-2-carboxy-4-methylthiazol-5(2H)-ylidene]ethyl phosphate + 4-amino-2-methyl-5-(diphosphooxymethyl)pyrimidine + 2 H(+) = thiamine phosphate + CO2 + diphosphate. (2) 2-(2-carboxy-4-methylthiazol-5-yl)ethyl phosphate + 4-amino-2-methyl-5-(diphosphooxymethyl)pyrimidine + 2 H(+) = thiamine phosphate + CO2 + diphosphate. (3) 4-methyl-5-(2-phosphooxyethyl)-thiazole + 4-amino-2-methyl-5-(diphosphooxymethyl)pyrimidine + H(+) = thiamine phosphate + diphosphate
- ThiG, Thiazole synthase ThiGH, ThiG subunit (COG2022; EC 2.8.1.10): BMG03_RS04335 (WP_075777271.1, 255 aa)
  [ThiS sulfur-carrier protein]-C-terminal-Gly-aminoethanethioate + 2-iminoacetate + 1-deoxy-D-xylulose 5-phosphate = [ThiS sulfur-carrier protein]-C-terminal Gly-Gly + 2-[(2R,5Z)-2-carboxy-4-methylthiazol-5(2H)-ylidene]ethyl phosphate + 2 H2O + H(+)
- ThiM, Hydroxyethylthiazole kinase (COG2145; EC 2.7.1.50): BMG03_RS05620 (WP_075776390.1, 262 aa)
  5-(2-hydroxyethyl)-4-methylthiazole + ATP = 4-methyl-5-(2-phosphooxyethyl)-thiazole + ADP + H(+)
- ThiN, Thiamine pyrophosphokinase (COG1564; EC 2.7.6.2): BMG03_RS07150 (WP_075776218.1, 217 aa)
  thiamine + ATP = thiamine diphosphate + AMP + H(+)
Not found in this genome: ThiI (COG0301), ThiH (COG1060), ThiL (COG0611), ThiR (COG1992)
